Pathway: Pentose phosphate pathway - Paraburkholderia caledonica
KEGG pathway pcj00030
Organism: Paraburkholderia caledonica (Prokaryotes > Bacteria > Betaproteobacteria > Paraburkholderia)
Genes are placed on KEGG's reference pathway by orthology. The organism may not use every step.
Only part of this genome's gene assignments is listed here.
Class: Metabolism > Carbohydrate metabolism

Pentose phosphate pathway, non-oxidative phase, fructose-6P => ribose-5P (module M00007, complete in this genome)
1) D-Fructose 6-phosphate + D-Glyceraldehyde 3-phosphate <=> D-Erythrose 4-phosphate + D-Xylulose 5-phosphate (R01067, EC 2.2.1.1). Catalysed by transketolase: tkt (CUJ87_14685), tkt (CUJ87_21765), tkt (CUJ87_23475), CUJ87_29815, CUJ87_29820.
2) D-Erythrose 4-phosphate + D-Fructose 6-phosphate <=> Sedoheptulose 7-phosphate + D-Glyceraldehyde 3-phosphate. Sedoheptulose 7-phosphate + D-Glyceraldehyde 3-phosphate <=> D-Erythrose 4-phosphate + D-Fructose 6-phosphate (R08575, EC 2.2.1.2). Catalysed by transaldolase: tal (CUJ87_04715).
3) Sedoheptulose 7-phosphate + D-Glyceraldehyde 3-phosphate <=> D-Ribose 5-phosphate + D-Xylulose 5-phosphate (R01641, EC 2.2.1.1). Catalysed by transketolase: tkt, CUJ87_29815, CUJ87_29820.
4) D-Xylulose 5-phosphate <=> D-Ribulose 5-phosphate. D-Ribulose 5-phosphate <=> D-Xylulose 5-phosphate (R01529, EC 5.1.3.1). Catalysed by ribulose-phosphate 3-epimerase: CUJ87_15235, rpe (CUJ87_23465).
5) D-Ribulose 5-phosphate <=> D-Ribose 5-phosphate. D-Ribose 5-phosphate <=> D-Ribulose 5-phosphate (R01056, EC 5.3.1.6). Catalysed by ribose 5-phosphate isomerase A: CUJ87_06820.

Entner-Doudoroff pathway, glucose-6P => glyceraldehyde-3P + pyruvate (module M00008, complete in this genome)
1) beta-D-Glucose 6-phosphate => D-Glucono-1,5-lactone 6-phosphate. Reaction R02736.
2) D-Glucono-1,5-lactone 6-phosphate => 6-Phospho-D-gluconate. D-Glucono-1,5-lactone 6-phosphate + H2O <=> 6-Phospho-D-gluconate (R02035, EC 3.1.1.31). Catalysed by 6-phosphogluconolactonase: pgl (CUJ87_04105); 6-phosphogluconolactonase: CUJ87_17960.
3) 6-Phospho-D-gluconate => 2-Dehydro-3-deoxy-6-phospho-D-gluconate. Reaction R02036.
4) 2-Dehydro-3-deoxy-6-phospho-D-gluconate <=> D-Glyceraldehyde 3-phosphate + Pyruvate (R05605, EC 4.1.2.14). Catalysed by 2-dehydro-3-deoxyphosphogluconate aldolase / (4S)-4-hydroxy-2-oxoglutarate aldolase: CUJ87_14610.

Pentose phosphate pathway (Pentose phosphate cycle) (module M00004, partly present)
1) beta-D-Glucose 6-phosphate => D-Glucono-1,5-lactone 6-phosphate. Reaction R02736 or R10907.
2) D-Glucono-1,5-lactone 6-phosphate => 6-Phospho-D-gluconate. Reaction R02035 (pgl, CUJ87_17960), as in step 2 of module M00008.
3) 6-Phospho-D-gluconate => D-Ribulose 5-phosphate. 6-Phospho-D-gluconate + NADP+ <=> D-Ribulose 5-phosphate + CO2 + NADPH + H+ (R01528, EC 1.1.1.44). Catalysed by 6-phosphogluconate dehydrogenase: gnd (CUJ87_21630). Alternatively: 6-Phospho-D-gluconate + NAD+ <=> D-Ribulose 5-phosphate + CO2 + NADH + H+ (R10221, EC 1.1.1.343). Catalysed by 6-phosphogluconate dehydrogenase: gnd.
4) D-Ribulose 5-phosphate <=> D-Xylulose 5-phosphate. Reaction R01529 (CUJ87_15235, rpe), as in step 4 of module M00007.
5) From the product of step 3: D-Ribulose 5-phosphate <=> D-Ribose 5-phosphate. Reaction R01056 (CUJ87_06820), as in step 5 of module M00007.
6) D-Ribose 5-phosphate + D-Xylulose 5-phosphate <=> Sedoheptulose 7-phosphate + D-Glyceraldehyde 3-phosphate. Reaction R01641 (tkt, CUJ87_29815, CUJ87_29820), as in step 3 of module M00007.
7) Sedoheptulose 7-phosphate + D-Glyceraldehyde 3-phosphate <=> D-Erythrose 4-phosphate + D-Fructose 6-phosphate. Reaction R08575 (tal), as in step 2 of module M00007.
8) D-Erythrose 4-phosphate + D-Xylulose 5-phosphate <=> D-Fructose 6-phosphate + D-Glyceraldehyde 3-phosphate. Reaction R01067 (tkt, CUJ87_29815, CUJ87_29820), as in step 1 of module M00007.
9) D-Fructose 6-phosphate <=> alpha-D-Glucose 6-phosphate. Reaction R13199.
10) alpha-D-Glucose 6-phosphate <=> beta-D-Glucose 6-phosphate. Reaction R02739.

Further reactions
D-Fructose 1,6-bisphosphate <=> D-Glyceraldehyde 3-phosphate. D-Fructose 1,6-bisphosphate <=> Glycerone phosphate + D-Glyceraldehyde 3-phosphate (R01068, EC 4.1.2.13). Catalysed by fructose-bisphosphate aldolase, class I: CUJ87_20680, CUJ87_21655; fructose-bisphosphate aldolase, class II: CUJ87_14165, CUJ87_23470.
D-Xylulose 5-phosphate => D-Glyceraldehyde 3-phosphate. D-Xylulose 5-phosphate + Orthophosphate <=> Acetyl phosphate + D-Glyceraldehyde 3-phosphate + H2O (R01621, EC 4.1.2.9). Catalysed by xylulose-5-phosphate/fructose-6-phosphate phosphoketolase: CUJ87_26625.
D-Fructose 1,6-bisphosphate => D-Fructose 6-phosphate. D-Fructose 1,6-bisphosphate + H2O <=> D-Fructose 6-phosphate + Orthophosphate (R00762, EC 3.1.3.11). Catalysed by fructose-1,6-bisphosphatase I / sedoheptulose-1,7-bisphosphatase: CUJ87_23485; fructose-1,6-bisphosphatase I: CUJ87_13195.
D-Gluconic acid <=> 2-Keto-D-gluconic acid. D-Gluconic acid + NADP+ <=> 2-Keto-D-gluconic acid + NADPH + H+ (R01739, EC 1.1.1.215). Catalysed by glyoxylate/hydroxypyruvate/2-ketogluconate reductase: CUJ87_09030, CUJ87_12520.
D-Glycerate => 2-Phospho-D-glycerate. D-Glycerate + ATP <=> 2-Phospho-D-glycerate + ADP (R08572, EC 2.7.1.165). Catalysed by glycerate 2-kinase: CUJ87_32385.
D-Ribose <=> D-Ribose 5-phosphate. ATP + D-Ribose <=> ADP + D-Ribose 5-phosphate (R01051, EC 2.7.1.15). Catalysed by ribokinase: rbsK (CUJ87_08570), rbsK (CUJ87_08950).
Deoxyribose <=> 2-Deoxy-D-ribose 5-phosphate. 2-Deoxy-D-ribose 5-phosphate + ADP <=> Deoxyribose + ATP (R02750, EC 2.7.1.15). Catalysed by ribokinase: rbsK.

Modules complete in this genome
Pentose phosphate pathway, non-oxidative phase, fructose-6P => ribose-5P (M00007)
Entner-Doudoroff pathway, glucose-6P => glyceraldehyde-3P + pyruvate (M00008)
